A KEGG organism pathway
Organism: Aliarcobacter faecis (Prokaryotes > Bacteria > Campylobacterota > Aliarcobacter)
The steps and any description are KEGG's general ones. This genome's genes are matched to them by orthology.

[Reactions]
- Succinate <=> Fumarate. Quinone + Succinate <=> Hydroquinone + Fumarate (R02164, EC 1.3.5.1). Catalysed by succinate dehydrogenase flavoprotein subunit: frdA (AFAEC_1928); succinate dehydrogenase iron-sulfur subunit: frdB (AFAEC_1929); succinate dehydrogenase subunit C: frdC (AFAEC_1927).
- Pyruvate => (S)-2-Acetolactate. (S)-2-Acetolactate + CO2 <=> 2 Pyruvate (R00226, EC 2.2.1.6). Catalysed by acetolactate synthase I/II/III large subunit: als (AFAEC_0039), ilvI (AFAEC_1278); acetolactate synthase I/III small subunit: ilvH (AFAEC_1277).
- Pyruvate => Acetyl-CoA. 2 Reduced ferredoxin + Acetyl-CoA + CO2 + 2 H+ <=> 2 Oxidized ferredoxin + Pyruvate + CoA (R01196, EC 1.2.7.11). Catalysed by 2-oxoglutarate/2-oxoacid ferredoxin oxidoreductase subunit alpha: oorA (AFAEC_1467); 2-oxoglutarate/2-oxoacid ferredoxin oxidoreductase subunit beta: oorB (AFAEC_1468).
- Butanal => Butanoyl-CoA. Butanal + CoA + NAD+ <=> Butanoyl-CoA + NADH + H+ (R01172, EC 1.2.1.10, 1.2.1.87). Catalysed by acetaldehyde/propanal dehydrogenase: dmpF (AFAEC_1845).

The pathway described above: Butanoate metabolism - Aliarcobacter faecis
KEGG pathway afc00650
Class: Metabolism > Carbohydrate metabolism
